Phosphomannomutase/phosphoglucomutase (algC, UniProt P26276)

Organism: Pseudomonas aeruginosa PAO1
Cofactors: Magnesium
EC: 5.4.2.2;5.4.2.8

Function
Highly reversible phosphoryltransferase. The phosphomannomutase activity produces a precursor for alginate polymerization, the alginate layer causes a mucoid phenotype and provides a protective barrier against host immune defenses and antibiotics. Also involved in core lipopolysaccaride (LPS) biosynthesis due to its phosphoglucomutase activity. Essential for rhamnolipid production, an exoproduct correlated with pathogenicity (PubMed:10481091). Required for biofilm production. The reaction proceeds via 2 processive phosphoryl transferase reactions; first from enzyme-phospho-Ser-108 to the substrate (generating a bisphosphorylated substrate intermediate and a dephosphorylated enzyme), a 180 degree rotation of the intermediate (probably aided by movement of domain 4), and subsequent transfer of phosphate back to the enzyme (PubMed:11716469, PubMed:16880541, PubMed:16595672, PubMed:22242625).

Reactions catalysed
Glucose 6-phosphate <=> Glucose 1-phosphate